MapMan bin: Coenzyme metabolism > coenzyme A biosynthesis > pantothenate biosynthesis > ketopantoate hydroxymethyltransferase
Species: Petunia axillaris
Database: MapMan bin assignment (PLAZA 5.0)
Identifier: 7.4.1.1
Parent bin: Coenzyme metabolism > coenzyme A biosynthesis > pantothenate biosynthesis

Genes assigned to this bin (1):
- Peaxi162Scf00217g00711
